AGORA2 Campylobacter hominis ATCC BAA 381: Glycolysis/gluconeogenesis
Organism: Campylobacter hominis ATCC BAA 381
12 reactions and 12 genes.

reaction | equation | compartment | EC | gene rule | PMID
ENO: Enolase | D-Glycerate 2-phosphate <=> H2O + Phosphoenolpyruvate | cytosol | 4.2.1.11 | 360107.7.1703_3.peg | -
PYK: Pyruvate Kinase | ADP + H+ + Phosphoenolpyruvate => ATP + Pyruvate | cytosol | 2.7.1.40 | 360107.7.1562_36.peg | -
FBA: Fructose-Bisphosphate Aldolase | D-Fructose 1,6-bisphosphate <=> Dihydroxyacetone phosphate + Glyceraldehyde 3-phosphate | cytosol | 4.1.2.13 | 360107.7.1175_5.peg or 360107.7.1671_5.peg | -
TPI: Triose-Phosphate Isomerase | Dihydroxyacetone phosphate <=> Glyceraldehyde 3-phosphate | cytosol | 5.3.1.1 | 360107.7.751_45.peg | -
GAPD_NADP: D-Glyceraldehyde-3-phosphate:NADP+ oxidoreductase(phosphorylating) | Glyceraldehyde 3-phosphate + NADP+ + phosphate <=> 3-Phospho-D-glyceroyl phosphate + H+ + NADPH | cytosol | 1.2.1.13, 1.2.1.59 | 360107.7.1676_12.peg | -
PGK: Phosphoglycerate Kinase | 3-Phospho-D-glycerate + ATP <=> 3-Phospho-D-glyceroyl phosphate + ADP | cytosol | 2.7.2.3 | 360107.7.750_30.peg | -
FBP: Fructose-Bisphosphatase | D-Fructose 1,6-bisphosphate + H2O => D-Fructose 6-phosphate + phosphate | cytosol | 3.1.3.11 | 360107.7.705_8.peg | -
G6PI3: beta-D-Glucose 6-phosphate ketol-isomerase | beta-D-glucose 6-phosphate <=> D-Fructose 6-phosphate | cytosol | 5.3.1.9 | 6666666.58932.peg.523 | -
PGI: Glucose-6-Phosphate Isomerase | D-Glucose 6-phosphate <=> D-Fructose 6-phosphate | cytosol | 5.3.1.9 | 360107.7.504_27.peg | -
PGM: Phosphoglycerate Mutase | D-Glycerate 2-phosphate <=> 3-Phospho-D-glycerate | cytosol | 5.4.2.1, 5.4.2.11, 5.4.2.12 | 6666666.58932.peg.1567 | -
PGMT: Phosphoglucomutase | D-Glucose 1-phosphate <=> D-Glucose 6-phosphate | cytosol | 5.4.2.2, 5.4.2.5, 5.4.2.8 | 6666666.58932.peg.423 | -
G6PI: alpha-D-Glucose 6-phosphate ketol-isomerase | D-Glucose 6-phosphate <=> beta-D-glucose 6-phosphate | cytosol | 5.3.1.9 | 6666666.58932.peg.523 | -

Genes: 360107.7.1703_3.peg, 360107.7.1175_5.peg, 360107.7.1671_5.peg, 360107.7.705_8.peg, 6666666.58932.peg.523, 360107.7.1676_12.peg, 360107.7.504_27.peg, 360107.7.750_30.peg, 6666666.58932.peg.1567, 6666666.58932.peg.423, 360107.7.1562_36.peg, 360107.7.751_45.peg